Sulfur metabolism - Mycobacterium lentiflavum
KEGG pathway mlw00920
Organism: Mycobacterium lentiflavum (Prokaryotes > Bacteria > Actinomycetota > Mycobacterium)
Genes are placed on KEGG's reference pathway by orthology. The organism may not use every step.
Class: Metabolism > Energy metabolism

[Assimilatory sulfate reduction, sulfate => H2S (module M00176, complete in this genome)]
Step 1: Sulfate <=> Adenylyl sulfate. ATP + Sulfate <=> Diphosphate + Adenylyl sulfate (R00529, EC 2.7.7.4). Catalysed by bifunctional enzyme CysN/CysC: cysC (MJO58_20385), cysC (MJO58_20970); sulfate adenylyltransferase subunit 2: cysD (MJO58_20390), cysD (MJO58_20965).
Step 2: Adenylyl sulfate => 3'-Phosphoadenylyl sulfate. ATP + Adenylyl sulfate <=> ADP + 3'-Phosphoadenylyl sulfate (R00509, EC 2.7.1.25). Catalysed by bifunctional enzyme CysN/CysC: cysC.
Step 3: 3'-Phosphoadenylyl sulfate => Sulfite. Thioredoxin + 3'-Phosphoadenylyl sulfate <=> Thioredoxin disulfide + Sulfite + Adenosine 3',5'-bisphosphate (R02021, EC 1.8.4.8). Catalysed by phosphoadenosine phosphosulfate reductase: MJO58_18655.
Step 4: Sulfite <=> Hydrogen sulfide. Hydrogen sulfide + 3 NADP+ + 3 H2O <=> Sulfite + 3 NADPH + 3 H+ (R00858, EC 1.8.1.2). Catalysed by sulfite reductase (NADPH) flavoprotein alpha-component: MJO58_18210, MJO58_24615. Alternatively: Hydrogen sulfide + 6 Oxidized ferredoxin + 3 H2O <=> Sulfite + 6 Reduced ferredoxin + 6 H+ (R00859, EC 1.8.7.1). Catalysed by sulfite reductase (ferredoxin): MJO58_18650.

[Cysteine biosynthesis, serine => cysteine (module M00021, complete in this genome)]
Step 1: L-Serine => O-Acetyl-L-serine. L-Serine + Acetyl-CoA <=> O-Acetyl-L-serine + CoA (R00586, EC 2.3.1.30). Catalysed by serine O-acetyltransferase: cysE (MJO58_18330).
Step 2: O-Acetyl-L-serine + Hydrogen sulfide => L-Cysteine. O-Acetyl-L-serine + Hydrogen sulfide <=> L-Cysteine + Acetate (R00897, EC 2.5.1.47). Catalysed by cysteine synthase: cysK (MJO58_18325).

[Further reactions]
  3'-Phosphoadenylyl sulfate => Adenylyl sulfate. 3'-Phosphoadenylyl sulfate + H2O <=> Adenylyl sulfate + Orthophosphate (R00508, EC 3.1.3.7). Catalysed by 3'(2'), 5'-bisphosphate nucleotidase: MJO58_16095, MJO58_17585; bifunctional oligoribonuclease and PAP phosphatase NrnA: MJO58_09390.
  O-Succinyl-L-homoserine + Hydrogen sulfide => Succinate + L-Homocysteine. O-Succinyl-L-homoserine + Hydrogen sulfide <=> L-Homocysteine + Succinate (R01288, EC 2.5.1.48, 2.5.1.-). Catalysed by cystathionine gamma-synthase: MJO58_21550; O-succinylhomoserine sulfhydrylase: MJO58_03160.
  Hydrogen sulfide => Polysulfide. n Hydrogen sulfide + n Quinone <=> Polysulfide + n Hydroquinone (R10152, EC 1.8.5.4). Catalysed by sulfide:quinone oxidoreductase: MJO58_28530.
  Methanethiol => Dimethyl sulfide. S-Adenosyl-L-methionine + Methanethiol <=> S-Adenosyl-L-homocysteine + Dimethyl sulfide (R11546, EC 2.1.1.334). Catalysed by methanethiol S-methyltransferase: MJO58_06335.
  Thiosulfate => Sulfite. Thiosulfate + Cyanide ion <=> Sulfite + Thiocyanate (R01931, EC 2.8.1.1). Catalysed by thiosulfate/3-mercaptopyruvate sulfurtransferase: MJO58_06075, MJO58_17465, MJO58_24185.
  L-Homoserine => O-Succinyl-L-homoserine. Succinyl-CoA + L-Homoserine <=> CoA + O-Succinyl-L-homoserine (R01777, EC 2.3.1.46). Catalysed by homoserine O-acetyltransferase/O-succinyltransferase: MJO58_05725.
  Alkanesulfonate => Sulfite. Alkanesulfonate + Reduced FMN + Oxygen <=> Aldehyde + FMN + Sulfite + H2O (R07210, EC 1.14.14.5). Catalysed by alkanesulfonate monooxygenase: MJO58_03970.
  Methanesulfonic acid => Sulfite. Methanesulfonic acid + Reduced FMN + Oxygen <=> FMN + Sulfite + H2O + Formaldehyde (R10206, EC 1.14.14.34, 1.14.14.5). Catalysed by alkanesulfonate monooxygenase: MJO58_03970.

[Other genes on the map]
  MJO58_01135: sulfate ABC transporter substrate-binding protein [K23163]
  MJO58_12800: sulfate ABC transporter substrate-binding protein [K23163]
  MJO58_18685: sulfate ABC transporter substrate-binding protein [K23163]
  cysT (MJO58_12805): sulfate ABC transporter permease subunit CysT [K02046]
  cysT (MJO58_18680): sulfate ABC transporter permease subunit CysT [K02046]
  cysW (MJO58_12810): sulfate ABC transporter permease subunit CysW [K02047]
  cysW (MJO58_18675): sulfate ABC transporter permease subunit CysW [K02047]
  MJO58_18670: sulfate ABC transporter ATP-binding protein [K02045; EC 7.3.2.3]
  MJO58_00760: aliphatic sulfonate ABC transporter substrate-binding protein [K15553]
  MJO58_10960: ABC transporter substrate-binding protein [K15553]
  MJO58_00765: ABC transporter permease [K15554]
  MJO58_10965: ABC transporter permease [K15554]
  MJO58_00755: ABC transporter ATP-binding protein [K15555; EC 7.6.2.14]
  MJO58_10970: ABC transporter ATP-binding protein [K15555; EC 7.6.2.14]

[Modules complete in this genome]
  Cysteine biosynthesis, serine => cysteine (M00021)
  Assimilatory sulfate reduction, sulfate => H2S (M00176)
